MapMan bin: RNA processing > mRNA silencing > miRNA pathway > RNA-induced silencing complex (RISC) assembly and export > export karyopherin (XPO1)
Species: Marchantia polymorpha
Database: MapMan bin assignment (MapMan store resource 538)
Identifier: 16.5.2.2.8
Parent bin: RNA processing > mRNA silencing > miRNA pathway > RNA-induced silencing complex (RISC) assembly and export

Genes assigned to this bin (1):
- mapoly0074s0001
